A KEGG organism pathway
Organism: Verticillium dahliae (Eukaryotes > Fungi > Ascomycetes > Sordariomycetes)
Derived from the reference map by orthology, which does not show that the pathway is active here.

[Reaction sequence 1 (genes listed for only part of it)]
Step 1: Geranylgeranyl diphosphate => Prephytoene diphosphate. 2 Geranylgeranyl diphosphate <=> Diphosphate + Prephytoene diphosphate (R02065, EC 2.5.1.32). Catalysed by 15-cis-phytoene synthase / lycopene beta-cyclase: VDAG_00319.
Step 2: Prephytoene diphosphate => 15-cis-Phytoene. Prephytoene diphosphate <=> Diphosphate + 15-cis-Phytoene (R04218, EC 2.5.1.32). Catalysed by 15-cis-phytoene synthase / lycopene beta-cyclase: VDAG_00319.
Step 3: 15-cis-Phytoene => 15,9'-dicis-Phytofluene. Reaction R09653. No gene is listed for this step.
Step 4: 15,9'-dicis-Phytofluene => 9,15,9'-tricis-zeta-Carotene. Reaction R09654. No gene is listed for this step.
Step 5: 9,15,9'-tricis-zeta-Carotene => 9,9'-dicis-zeta-Carotene. Reaction R09655. No gene is listed for this step.
Step 6: 9,9'-dicis-zeta-Carotene => 7,9,9'-tricis-Neurosporene. Reaction R09656. No gene is listed for this step.
Step 7: 7,9,9'-tricis-Neurosporene => 7,9,7',9'-tetracis-Lycopene. Reaction R09658. No gene is listed for this step.
Step 8: 7,9,7',9'-tetracis-Lycopene => Lycopene. Reaction R07512. No gene is listed for this step.
Step 9: From the product of step 2: 15-cis-Phytoene => all-trans-Phytofluene. 15-cis-Phytoene + Acceptor <=> all-trans-Phytofluene + Reduced acceptor (R09692, EC 1.3.99.30). Catalysed by phytoene desaturase (3,4-didehydrolycopene-forming): VDAG_00320.
Step 10: all-trans-Phytofluene => all-trans-zeta-Carotene. all-trans-Phytofluene + Acceptor <=> all-trans-zeta-Carotene + Reduced acceptor (R04787, EC 1.3.99.30). Catalysed by phytoene desaturase (3,4-didehydrolycopene-forming): VDAG_00320.
Step 11: all-trans-zeta-Carotene => all-trans-Neurosporene. all-trans-zeta-Carotene + Reduced acceptor + Oxygen <=> all-trans-Neurosporene + 2 H2O + Acceptor (R04798, EC 1.3.99.30). Catalysed by phytoene desaturase (3,4-didehydrolycopene-forming): VDAG_00320.
Step 12: all-trans-Neurosporene => Lycopene. all-trans-Neurosporene + Reduced acceptor + Oxygen <=> Lycopene + Acceptor + 2 H2O (R04800, EC 1.3.99.30). Catalysed by phytoene desaturase (3,4-didehydrolycopene-forming): VDAG_00320.

[Reaction sequence 2]
Step 1: Lycopene => 3,4-Dehydrolycopene. Lycopene + Reduced acceptor + Oxygen <=> 3,4-Dehydrolycopene + Acceptor + H2O (R07518, EC 1.3.99.30). Catalysed by phytoene desaturase (3,4-didehydrolycopene-forming): VDAG_00320.
Step 2: 3,4-Dehydrolycopene <=> Torulene (R10508, EC 5.5.1.19). Catalysed by 15-cis-phytoene synthase / lycopene beta-cyclase: VDAG_00319.
Step 3: Torulene => 4'-Apo-beta,psi-caroten-4'-al. Torulene + Oxygen <=> 4'-Apo-beta,psi-caroten-4'-al + 3-Methyl-2-butenal (R09782, EC 1.13.11.59). Catalysed by torulene dioxygenase: VDAG_06707, VDAG_09324.
Step 4: 4'-Apo-beta,psi-caroten-4'-al => Neurosporaxanthin. 4'-Apo-beta,psi-caroten-4'-al + NAD+ + H2O <=> Neurosporaxanthin + NADH + H+ (R09783, EC 1.2.1.82). Catalysed by beta-apo-4'-carotenal oxygenase: VDAG_01487.

[Further reactions]
Lycopene <=> gamma-Carotene (R05341, EC 5.5.1.19). Catalysed by 15-cis-phytoene synthase / lycopene beta-cyclase: VDAG_00319.
gamma-Carotene <=> beta-Carotene (R03824, EC 5.5.1.19). Catalysed by 15-cis-phytoene synthase / lycopene beta-cyclase: VDAG_00319.
Prephytoene diphosphate => 15-cis-Phytoene. Prephytoene diphosphate <=> all-trans-Phytoene + Diphosphate (R07270, EC 2.5.1.32). Catalysed by 15-cis-phytoene synthase / lycopene beta-cyclase: VDAG_00319.

This pathway is Carotenoid biosynthesis - Verticillium dahliae.
KEGG pathway vda00906
Class: Metabolism > Metabolism of terpenoids and polyketides

[Modules complete in this genome]
Lycopene biosynthesis, geranylgeranyl-PP => lycopene (M00097)
Neurosporaxanthin biosynthesis, fungi, lycopene => neurosporaxanthin (M01042)
